EMBL GEMs Kiritimatiella glycovorans L21 Fru AB, a genome-scale metabolic model of Kiritimatiella glycovorans L21 Fru AB: subsystems with one or two reactions
The model file names no subsystems; reactions are grouped by the subsystem or pathway that their identifiers have in BiGG, VMH, KEGG or MetaCyc, so a group may be only a fragment of its pathway.

Tyrosine metabolism
1. 5 carboxymethyl 2 hydroxymuconate delta isomerase, EC 5.3.3.10
   5-Carboxymethyl-2-hydroxymuconate => 5-Carboxy-2-oxohept-3-enedioate  (cytosol)
2. 2-hydroxyhepta-2,4-diene-1,7-dioate isomerase
   2-Hydroxyhepta-2-4-dienedioate <=> 2-Oxohept-3-ene-1,7-dioate  (cytosol)
   Genes: WP_052882440.1

Lipids
1. Acetyl CoA C acyltransferase  decanoyl CoA, EC 2.3.1.16
   Acetyl-CoA + Decanoyl CoA <=> 3-Oxododecanoyl-CoA + CoA  (cytosol)
2. Acyl CoA dehydrogenase  decanoyl CoA, EC 1.1.1, 1.3.99.3
   NAD+ + Decanoyl CoA <=> Trans-Dec-2-enoyl-CoA + H+ + NADH  (cytosol)
   Genes: WP_052882934.1

Fatty Acid Degradation
1. Acyl-CoA dehydrogenase (butanoyl-CoA), EC 1.3.99.2
   Crotonoyl-CoA + H+ + NADH => Butanoyl-CoA + NAD+  (cytosol)
   Genes: WP_052882934.1
2. Acyl-CoA dehydrogenase (hexanoyl-CoA), EC 1.3.1.44
   H+ + Trans-Hex-2-enoyl-CoA + NADH => Hexanoyl-CoA (n-C6:0CoA) + NAD+  (cytosol)
   Genes: WP_052882934.1

Pyruvate Met
1. Acylphosphatase (2), EC 3.6.1.7
   Acetyl phosphate + H2O => Acetate + H+ + Phosphate  (cytosol)
   Genes: WP_052881657.1

Nucleotides and nucleic acids
1. Deoxycytidine kinase, EC 2.7.1.145, 2.7.1.213, 2.7.1.74
   ATP + Deoxycytidine => ADP + DCMP + H+  (cytosol)
2. Phosphoribosylaminoimidazole synthetase, EC 6.3.3.1
   ATP + 2-(Formamido)-N1-(5-phospho-D-ribosyl)acetamidine => ADP + 5-amino-1-(5-phospho-D-ribosyl)imidazole + H+ + Phosphate  (cytosol)
   Genes: WP_052882969.1

Nucleotides
1. Adenylate kinase (d form)
   DAMP + DATP <=> 2 DADP  (cytosol)
   Genes: WP_052882218.1
2. Sulfate adenylyltransferase, EC 2.7.7.4
   ATP + H+ + Sulfate => Adenosine 5'-phosphosulfate + Diphosphate  (cytosol)
   Genes: WP_052882758.1

Coenzymes and prosthetic groups
1. 4 amino 5 hydroxymethyl 2 methylpyrimidine synthetase
   5-amino-1-(5-phospho-D-ribosyl)imidazole + H2O => 4-Amino-5-hydroxymethyl-2-methylpyrimidine + Glycolaldehyde + 0.5 O2 + Phosphate  (cytosol)
   Genes: WP_074041380.1

IMP Biosynthesis
1. Phosphoribosylaminoimidazole carboxylase, EC 4.1.1.21
   5-amino-1-(5-phospho-D-ribosyl)imidazole + CO2 <=> 5-amino-1-(5-phospho-D-ribosyl)imidazole-4-carboxylate + H+  (cytosol)
   Genes: WP_052882353.1

Glycerolipid metabolism
1. Alcohol dehydrogenase  glycerol  NADP, EC 1.1.1.72
   D-Glyceraldehyde + H+ + NADPH => Glycerol + NADP+  (cytosol)
   Genes: WP_052881057.1

Tryptophan metabolism
1. Aldehyde dehydrogenase (indole-3-acetaldehyde, NAD), EC 1.2.1.3
   H2O + NAD+ + Indole 3 acetaldehyde => 2 H+ + NADH + Indole 3 acetate  (cytosol)
2. Tryptophan transaminase, EC 2.6.1.27
   2-Oxoglutarate + L-Tryptophan <=> L-Glutamate + Indolepyruvate  (cytosol)
   Genes: WP_052881227.1 or WP_052882509.1

Aromatic Compound degradation
1. Benzoate CoA ligase, EC 6.2.1.25
   ATP + CoA + 4 H+ + Benzoate => AMP + Diphosphate + Benzoyl-CoA  (cytosol)
2. Benzoylsuccinyl-CoA thiolase
   CoA + 4 H+ + O-Succinylbenzoyl-CoA <=> Succinyl-CoA + Benzoyl-CoA  (cytosol)

Alternate Carbon and Nitrogen source, Amines and Polyamines Metabolism
1. Betaine-aldehyde dehydrogenase, EC 1.2.1.8
   Betaine aldehyde + H2O + NADP+ => Glycine betaine + 2 H+ + NADPH  (cytosol)
2. CHOLINE-SULFATASE-RXN, EC 3.1.6.6
   H2O + Choline sulfate => Choline + H+ + Sulfate  (cytosol)
   Genes: WP_096335066.1

Other Amino Acid Metabolism
1. Choline dehydrogenase, EC 1.1.1.1
   Choline + NAD+ => Betaine aldehyde + H+ + NADH  (cytosol)
   Genes: WP_052882902.1

Transport, ABC system
1. Choline sulfate ABC transporter
   ATP [cytosol] + H2O [cytosol] + Choline sulfate [periplasm] => ADP [cytosol] + H+ [cytosol] + Phosphate [cytosol] + Choline sulfate [cytosol]
   Genes: (WP_052882713.1 and WP_052882870.1 and WP_052882872.1) or (WP_052882713.1 and WP_052882871.1 and WP_052882872.1)

Folate biosynthesis
1. Dihydroneopterin aldolase
   Dihydroneopterin => Glycolaldehyde + 2 Amino 4 hydroxy 6 hydroxymethyl 7 8 dihydropteridine  (cytosol)
   Genes: WP_052881740.1
2. Dihydropteroate synthase
   4-Aminobenzoate + 2 Amino 4 hydroxy 6 hydroxymethyl 7 8 dihydropteridine => Dihydropteroate + H2O  (cytosol)
   Genes: WP_052882595.1

Polyprenyl Metabolism
1. Decaprenyl synthase, EC 2.5.1.91
   Farnesyl diphosphate + 7 Isopentenyl diphosphate => 7 Diphosphate + All trans Decaprenyl diphosphate  (cytosol)
   Genes: WP_052882796.1
2. Undecaprenyl-diphosphate synthase
   Isopentenyl diphosphate + All trans Decaprenyl diphosphate => Diphosphate + Undecaprenyl diphosphate  (cytosol)
   Genes: WP_052882796.1

Galactose metabolism
1. Galactose 1 phosphate uridylyltransferase, EC 2.7.7.64
   Alpha-D-Galactose 1-phosphate + H+ + UTP <=> Diphosphate + UDPgalactose  (cytosol)

Glycine, serine and threonine metabolism
1. Glycine-cleavage complex, EC 1.4.4.2
   Glycine + H+ + Lipoylprotein => CO2 + S Aminomethyldihydrolipoylprotein  (cytosol)

One carbon pool by folate
1. Glycine cleavage complex, EC 2.1.2.10
   5,6,7,8-Tetrahydrofolate + S Aminomethyldihydrolipoylprotein => 5,10-Methylenetetrahydrofolate + Ammonium + Dihydrolipolprotein  (cytosol)
   Genes: WP_052882503.1

Glucan Metabolism
1. Glucan hydrolysis by beta-1,4- and beta-1,3 glucosidase
   3 H2O + Beta-1,3/1,4-glucan (Barley, n=4, Glc beta1->3,4 Glc) => 4 D-Glucose  (cytosol)
   Genes: WP_082116443.1
2. Glucan hydrolysis by beta-1,4- and beta-1,3 glucosidase
   5 H2O + Beta-1,3/1,4-glucan (Barley, n=6, Glc beta1->3,4 Glc) => 6 D-Glucose  (cytosol)
   Genes: WP_082116443.1

Glyoxylate Metabolism
1. Glycerate kinase, EC 2.7.1.31
   ATP + (R)-Glycerate => 3-Phospho-D-glycerate + ADP + H+  (cytosol)
   Genes: WP_052881154.1

Glutathione metabolism
1. Glutathione hydralase (periplasmic), EC 3.4.19, 3.4.19.13
   Reduced glutathione + H2O => Cys-Gly + L-Glutamate  (cytosol)

Putative Transporters
1. 3-hydroxycinnamic acid transport via proton symport, reversible
   3-hydroxycinnamic acid [extracellular space] + H+ [extracellular space] <=> 3-hydroxycinnamic acid [cytosol] + H+ [cytosol]

Central Metabolism
1. Inositol 2-dehydrogenase, EC 1.1.1.18
   Myo-Inositol + NAD+ => H+ + NADH + 2-Inosose  (cytosol)
   Genes: WP_052881721.1 or WP_052881725.1 or WP_052882741.1
2. Pyruvate,phosphate dikinase., EC 2.7.9.1
   ATP + Phosphate + Pyruvate => AMP + H+ + Phosphoenolpyruvate + Diphosphate  (cytosol)
   Genes: WP_052882443.1

Laminarine Metabolism
1. Laminaribiase
   H2O + Laminaribiose => 2 D-Glucose  (cytosol)
   Genes: WP_082116443.1

Mannitol Metabolism
1. Mannitol dehydrogenase (fructose), EC 1.1.1.67
   NAD+ + D-Mannitol => D-Fructose + H+ + NADH  (cytosol)
2. Mannitol dehydrogenase, EC 1.1.1.255
   NAD+ + D-Mannitol <=> H+ + D-Mannose + NADH  (cytosol)

Biomass and maintenance functions
1. Nucleoside-triphosphatase (ATP), EC 3.6.4.9
   ATP + H2O => ADP + H+ + Phosphate  (cytosol)
   Genes: WP_052881968.1 or WP_074041587.1
2. ATP maintenance requirement, EC 3.6.1.15, 3.6.1.3, 3.6.1.5
   ATP + H2O => ADP + H+ + Phosphate  (cytosol)
   Genes: none (spontaneous)

Photorespiration/Glyoxylate Degredation
1. Oxalate decarboxylase, EC 4.1.1.2
   H+ + Oxalate => CO2 + Formate  (cytosol)
   Genes: WP_052881518.1

Aromatic Acid Breakdown
1. Phenylacetic acid transport via outer membrane porin
   Phenylacetic acid [extracellular space] <=> Phenylacetic acid [periplasm]
   Genes: WP_052881725.1

Gluconeogenesis
1. Pyruvate dehydrogenase (lipoamide), EC 1.2.4.1
   H+ + Pyruvate + Lipoamide => CO2 + S-Acetyldihydrolipoamide  (cytosol)
   Genes: WP_052882662.1
2. Pyruvate dehydrogenase (dihydrolipoamide) reversible, EC 2.3.1.12
   CoA + S-Acetyldihydrolipoamide <=> Acetyl-CoA + Dihydrolipoamide  (cytosol)
   Genes: WP_052882663.1

TCA cycle
1. Pyruvate dehydrogenase (dihydrolipoamide dehydrogenase) reversible, EC 1.8.1.4
   NAD+ + Dihydrolipoamide => H+ + NADH + Lipoamide  (cytosol)
   Genes: WP_052881988.1

Respiration
1. Polyphosphate kinase
   ATP + Diphosphate => ADP + Inorganic triphosphate  (cytosol)
   Genes: WP_052882320.1

CoA Biosynthesis
1. 4'-Phosphopantothenate:L-cysteine ligase, EC 6.3.2.5
   D-4'-Phosphopantothenate + ATP + L-Cysteine => N-((R)-4-Phosphopantothenoyl)-L-cysteine + AMP + H+ + Diphosphate  (cytosol)
   Genes: WP_052881382.1

Vitamin B6 metabolism
1. Pyridoxine oxidase, EC 1.4.3.5
   O2 + Pyridoxine => Hydrogen peroxide + Pyridoxal  (cytosol)

Pyridoxine Metabolism
1. Pyridoxal oxidase, EC 1.4.3.5
   2 Hydrogen peroxide + Pyridoxamine => 2 H2O + Ammonium + 0.5 O2 + Pyridoxal  (cytosol)

Raffinose Metabolism
1. Raffinose hydrolyzing enzyme, EC 3.2.1.26
   H2O + Raffinose => D-Fructose + Melibiose  (cytosol)
   Genes: WP_052881803.1

Alternate Carbon source
1. Raffinose hydrolase, EC 3.2.1.26
   H2O + Raffinose => D-Fructose + Melibiose  (periplasm)

PEP-dependent transporter
1. D-sorbitol transport via PEP:Pyr PTS
   Phosphoenolpyruvate [cytosol] + D-Sorbitol [extracellular space] => Pyruvate [cytosol] + D-Sorbitol 6-phosphate [cytosol]

Secondary transporters
1. D sorbitol transport in via proton symport
   H+ [extracellular space] + D-Sorbitol [extracellular space] => H+ [cytosol] + D-Sorbitol [cytosol]
   Genes: WP_052881561.1

Glycogen and sucrose metabolism
1. Sucrose phosphate synthase, EC 2.4.1.14
   D-Fructose 6-phosphate + UDPglucose => H+ + Sucrose 6-phosphate + UDP  (cytosol)
   Genes: WP_052882499.1
2. Sucrose-phosphate phosphatase, EC 3.1.3.24
   H2O + Sucrose 6-phosphate => Phosphate + Sucrose  (cytosol)
   Genes: WP_052881588.1

Oxidoreduction of electron transfer metabolites
1. Succinyl-coA reductase (NADPH), EC 1.2.1.76
   H+ + NADPH + Succinyl-CoA <=> CoA + NADP+ + Succinic semialdehyde  (cytosol)

SUCC transport
1. Succinate transport via ABC system
   ATP [cytosol] + H2O [cytosol] + Succinate [extracellular space] => ADP [cytosol] + H+ [cytosol] + Phosphate [cytosol] + Succinate [cytosol]
   Genes: WP_096335092.1

FUM transport
1. Succinate:fumarate antiporter
   Succinate [cytosol] + Fumarate [extracellular space] <=> Fumarate [cytosol] + Succinate [extracellular space]

Oxidative Phosphorylation
1. Thioredoxin reductase (NADPH), EC 1.8.1.9
   H+ + NADPH + Oxidized thioredoxin => NADP+ + Reduced thioredoxin  (cytosol)
   Genes: WP_052881120.1 or WP_052882130.1 or (WP_052881001.1 and WP_052881120.1) or (WP_052881120.1 and WP_052882130.1)